One subsystem of Gut microbiome atlas model msp_1353, a genome-scale metabolic model of unclassified Clostridium (metagenomic species pangenome msp_1353): 15 reactions.
The model file names no subsystems; reactions are grouped by the subsystem or pathway that their identifiers have in BiGG, VMH, KEGG or MetaCyc, so a group may be only a fragment of its pathway.

1. L-2-Aminoadipate:2-oxoglutarate aminotransferase, EC 2.6.1.39
   2-Oxoglutarate + L-2-Aminoadipate ⇌ L-Glutamate + 2-Oxoadipate  (cytosol)

2. Acetyl-L,L-diaminopimelate aminotransferase, EC 2.6.1.-
   2-Oxoglutarate + N-acetyl-LL-2,6-diaminopimelate ⇌ L-Glutamate + L-2-Acetamido-6-oxopimelate  (cytosol)

3. N-Succinyl-L-2,6-diaminoheptanedioate:2-ocoglytarate, EC 2.6.1.17
   2-Oxoglutarate + N-Succinyl-L-2,6-diaminopimelate ⇌ L-Glutamate + N-Succinyl-L-2-amino-6-oxopimelate  (cytosol)

4. Acetyl-CoA:L-2,3,4,5-tetrahydrodipicolinate N2-acetyltransferase, EC 2.3.1.89
   H2O + Acetyl-CoA + tetrahydrodipicolinate ⇌ CoA + L-2-Acetamido-6-oxopimelate  (cytosol)

5. N6-Acetyl-LL-2,6-diaminoheptanedioate amidohydrolase, EC 3.5.1.47
   H2O + N-acetyl-LL-2,6-diaminopimelate → Acetate + LL-2,6-Diaminopimelate  (cytosol)

6. N-Succinyl-LL-2,6-diaminoheptanedioate amidohydrolase, EC 3.5.1.18
   H2O + N-Succinyl-L-2,6-diaminopimelate ⇌ Succinate + LL-2,6-Diaminopimelate  (cytosol)

7. LL-2,6-Diaminoheptanedioate 2-epimerase, EC 5.1.1.7
   LL-2,6-Diaminopimelate ⇌ meso-2,6-Diaminopimelate  (cytosol)

8. meso-2,6-Diaminoheptanedioate carboxy-lyase, EC 4.1.1.20
   H+ + meso-2,6-Diaminopimelate → CO2 + L-Lysine  (cytosol)

9. N6-(L-1,3-Dicarboxypropyl)-L-lysine:NAD+ oxidoreductase, EC 1.5.1.7
   NADH + 2-Oxoglutarate + L-Lysine + H+ → H2O + NAD + Saccharopine  (cytosol)

10. meso-2,6-diaminoheptanedioate:NADP+ oxidoreductase (deaminating), EC 1.4.1.16
   H2O + NADP + meso-2,6-Diaminopimelate ⇌ NADPH + NH3 + H+ + L-2-Amino-6-oxopimelate  (cytosol)

11. UDP-N-acetylmuramoyl-L-alanyl-D-glutamate:meso-2,6-, EC 6.3.2.13
   ATP + meso-2,6-Diaminopimelate + UDP-N-acetylmuramoyl-L-alanyl-D-glutamate → ADP + Phosphate + H+ + UDP-N-acetylmuramoyl-L-alanyl-D-gamma-glutamyl-meso-2-6-diaminopimelate  (cytosol)

12. UDP-N-acetylmuramoyl-L-alanyl-D-glutamyl-meso-2,6-, EC 6.3.2.10, 6.3.2.15
   ATP + Ala-Ala + UDP-N-acetylmuramoyl-L-alanyl-D-gamma-glutamyl-meso-2-6-diaminopimelate → ADP + Phosphate + H+ + UDP-N-acetylmuramoyl-L-alanyl-D-glutamyl-6-carboxy-L-lysyl-D-alanyl- D-alanine  (cytosol)

13. LL-2,6-diaminoheptanedioate:2-oxoglutarate aminotransferase, EC 2.6.1.83
   2-Oxoglutarate + LL-2,6-Diaminopimelate → H2O + L-Glutamate + H+ + tetrahydrodipicolinate  (cytosol)

14. 2,3,4,5-Tetrahydrodipicolinate:NAD+ oxidoreductase, EC 1.3.1.26
   NAD + tetrahydrodipicolinate ⇌ NADH + H+ + Dihydrodipicolinate  (cytosol)

15. 2,3,4,5-Tetrahydrodipicolinate:NADP+ oxidoreductase, EC 1.3.1.26
   NADP + tetrahydrodipicolinate ⇌ NADPH + H+ + Dihydrodipicolinate  (cytosol)

Subsystem: Lysine biosynthesis